Organism: Cereibacter ovatus. Proteins placed by automatic annotation (unreviewed entries).

Sub-pathway: xanthine from guanine
Step 1 of 1: guanine deaminase (EC 3.5.4.3). Genes: SAMN05878503_103284 (A0A285CQF8)
  guanine + H2O + H(+) = xanthine + NH4(+) [RHEA:14665]

Pathway: guanine degradation (purine metabolism) in Cereibacter ovatus.
